7,8-dihydroneopterin triphosphate biosynthesis in Methylovulum psychrotolerans

Class: Cofactor biosynthesis. Proteins placed by automatic annotation (unreviewed entries).

Sub-pathway: 7,8-dihydroneopterin triphosphate from GTP
Step 1 of 1: GTP cyclohydrolase I (EC 3.5.4.16). Genes: folE (AADEFJLK_03222, A0A1Z4BZQ5)
  GTP + H2O = 7,8-dihydroneopterin 3'-triphosphate + formate + H(+) [RHEA:17473]
